Organism: Acrocarpospora pleiomorpha. Proteins placed by automatic annotation (unreviewed entries).

Member: 6-carboxytetrahydropterin synthase (EC 4.1.2.50). Genes: Aple_064750 (A0A5M3XS06)
  7,8-dihydroneopterin 3'-triphosphate + H2O = 6-carboxy-5,6,7,8-tetrahydropterin + triphosphate + acetaldehyde + 2 H(+) [RHEA:27966]
Member: 7-carboxy-7-deazaguanine synthase (EC 4.3.99.3). Genes: queE (Aple_064740, A0A5M3XQH7)
  6-carboxy-5,6,7,8-tetrahydropterin + H(+) = 7-carboxy-7-carbaguanine + NH4(+) [RHEA:27974]

Pathway: 7-cyano-7-deazaguanine biosynthesis (purine metabolism) in Acrocarpospora pleiomorpha.
